Organism: Drosophila kikkawai. Proteins placed by automatic annotation (unreviewed entries).

Other members. Genes: shop (A0A6P4IKG1)

Pathway: sulfur metabolism (energy metabolism) in Drosophila kikkawai.
